Organism: Carica papaya
Source: MapMan bin assignment (PLAZA 5.0)

Genes assigned to this bin (2):
- Cpa.g.sc101.53
- Cpa.g.sc37.200

MapMan bin: Cell wall organisation > sporopollenin > biosynthesis > hydroxyalkyl alpha-pyrone synthase
Identifier: 21.8.1.5
Parent bin: Cell wall organisation > sporopollenin > biosynthesis
